Siroheme biosynthesis in Gymnopus androsaceus JB14

Class: Porphyrin-containing compound metabolism. Proteins placed by automatic annotation (unreviewed entries).

Sub-pathway: sirohydrochlorin from precorrin-2
Step 1 of 1: precorrin-2 dehydrogenase (EC 1.3.1.76). Genes: BT96DRAFT_848220 (A0A6A4IL00)
  precorrin-2 + NAD(+) = sirohydrochlorin + NADH + 2 H(+) [RHEA:15613]
